Solute transport > carrier-mediated transport > IT superfamily > DASS family
Fragaria vesca, MapMan bin assignment (PLAZA 5.0)

Identifier: 24.2.7.1
Parent bin: Solute transport > carrier-mediated transport > IT superfamily
Child terms with annotated genes: Solute transport > carrier-mediated transport > IT superfamily > DASS family > di-/tricarboxylate transporter (TDT) (2); Solute transport > carrier-mediated transport > IT superfamily > DASS family > dicarboxylate:malate antiporter (DIT) (2)

Solute transport > carrier-mediated transport > IT superfamily > DASS family > di-/tricarboxylate transporter (TDT) (2):
FvH4_3g00890, FvH4_3g00891

Solute transport > carrier-mediated transport > IT superfamily > DASS family > dicarboxylate:malate antiporter (DIT) (2):
FvH4_2g11840 FvH4_3g28880
